Organism: Ereboglobus luteus. Proteins placed by automatic annotation (unreviewed entries).

Other members. Genes: efp (CKA38_05820, A0A2U8E1U4)

Pathway: polypeptide chain elongation (protein biosynthesis) in Ereboglobus luteus.
